Organism: Pseudothermotoga hypogea DSM 11164 = NBRC 106472. Proteins placed by automatic annotation (unreviewed entries).

Member: phosphatidylglycerol--prolipoprotein diacylglyceryl transferase (EC 2.5.1.145). Genes: lgt (AJ81_00510, A0A0X1KNW5)
  L-cysteinyl-[prolipoprotein] + a 1,2-diacyl-sn-glycero-3-phospho-(1'-sn-glycerol) = an S-1,2-diacyl-sn-glyceryl-L-cysteinyl-[prolipoprotein] + sn-glycerol 1-phosphate + H(+) [RHEA:56712]

Pathway: lipoprotein biosynthesis (diacylglyceryl transfer) (protein modification) in Pseudothermotoga hypogea DSM 11164 = NBRC 106472.
